One subsystem of 2608999.3 (emmamglass/ProbioticsAndWomensHealth), a genome-scale metabolic model of Cupriavidus cauae: 21 reactions and 27 genes.
The model file names no subsystems; reactions are grouped by the subsystem or pathway that their identifiers have in BiGG, VMH, KEGG or MetaCyc, so a group may be only a fragment of its pathway.
Identifiers like dex:HWD60_13890 are KEGG genes, often of other species, which seem to stand in for this genome's matching genes.

1. (3S)-3-Hydroxyacyl-CoA hydro-lyase, EC 4.2.1.-, 4.2.1.134, 4.2.1.17
   (S)-3-Hydroxyacyl-CoA ⇌ trans-2-Enoyl-CoA + H2O  (cytosol)
   Genes: dex:HWD60_13890

2. 3-ketoacyl-CoA thiolase, EC 2.3.1.16
   3-Oxododecanoyl-CoA + CoA ⇌ Acetyl-CoA + Decanoyl-CoA  (cytosol)
   Genes: sfi:SFUL_1887 or cgd:CR3_0379 or cgd:CR3_4448

3. Acetyl-Coa C-Acyltransferase, Putative / 3-Ketoacyl-Coa Thiolase, Putative, EC 2.3.1.16, 2.3.1.9
   Acetyl-CoA + Butyryl-CoA ⇌ 3-Oxohexanoyl-CoA + CoA  (cytosol)
   Genes: cgd:CR3_1570 or cgd:CR3_1480 or sfi:SFUL_1887 or cgd:CR3_0379 or axo:NH44784_020931 or cgd:CR3_1566 or cgd:CR3_0079 or reh:H16_A2148 or cgd:CR3_4448

4. 3-Hydroxyacyl-Coa Dehydrogenase (C6:0), EC 1.1.1.211, 1.1.1.35
   NADH + H+ + 3-Oxohexanoyl-CoA ⇌ NAD + (S)-Hydroxyhexanoyl-CoA  (cytosol)
   Genes: cbw:RR42_s3042 or frc:KX01_1772 or frf:LO80_08455 or cgd:CR3_3304 or cgd:CR3_1482 or cgd:CR3_0378

5. Enoyl-Coa Hydratase (C6:0), EC 4.2.1.-, 4.2.1.17, 4.2.1.74
   (S)-Hydroxyhexanoyl-CoA ⇌ (2E)-Hexenoyl-CoA + H2O  (cytosol)
   Genes: pus:CKA81_09120 or dex:HWD60_13890 or txi:TH3_10075 or rpj:N234_00500 or cgd:CR3_2437 or cuh:BJN34_24065 or bhz:ACR54_00516 or cgd:CR3_3062 or anx:ACH33_09500

6. 3-ketoacyl-CoA thiolase, EC 2.3.1.155, 2.3.1.16
   3-Oxopalmitoyl-CoA + CoA ⇌ Acetyl-CoA + Myristoyl-CoA  (cytosol)
   Genes: sfi:SFUL_1887 or cgd:CR3_0379 or cgd:CR3_4448

7. Acetyl-Coa C-Acyltransferase, Putative / 3-Ketoacyl-Coa Thiolase, Putative, EC 2.3.1.16
   Acetyl-CoA + Hexanoyl-CoA ⇌ 3-Oxooctanoyl-CoA + CoA  (cytosol)
   Genes: sfi:SFUL_1887 or cgd:CR3_0379 or cgd:CR3_4448

8. 3-Hydroxyacyl-Coa Dehydrogenase (C8:0), EC 1.1.1.211, 1.1.1.35
   NADH + H+ + 3-Oxooctanoyl-CoA ⇌ NAD + (S)-Hydroxyoctanoyl-CoA  (cytosol)
   Genes: cbw:RR42_s3042 or frc:KX01_1772 or frf:LO80_08455 or cgd:CR3_3304 or cgd:CR3_1482 or cgd:CR3_0378

9. Enoyl-Coa Hydratase (C8:0), EC 4.2.1.17, 4.2.1.74
   (S)-Hydroxyoctanoyl-CoA ⇌ (2E)-Octenoyl-CoA + H2O  (cytosol)
   Genes: pus:CKA81_09120 or dex:HWD60_13890 or txi:TH3_10075 or rpj:N234_00500 or cgd:CR3_2437 or cuh:BJN34_24065 or bhz:ACR54_00516 or cgd:CR3_3062 or anx:ACH33_09500

10. 3-ketoacyl-CoA thiolase, EC 2.3.1.16
   3-Oxotetradecanoyl-CoA + CoA ⇌ Acetyl-CoA + Lauroyl-CoA  (cytosol)
   Genes: sfi:SFUL_1887 or cgd:CR3_0379 or cgd:CR3_4448

11. 3-ketoacyl-CoA thiolase, EC 2.3.1.16
   3-Oxodecanoyl-CoA + CoA ⇌ Acetyl-CoA + Octanoyl-CoA  (cytosol)
   Genes: sfi:SFUL_1887 or cgd:CR3_0379 or cgd:CR3_4448

12. 3-Hydroxyacyl-Coa Dehydrogenase (C16:0), EC 1.1.1.211, 1.1.1.35
   NADH + H+ + 3-Oxopalmitoyl-CoA ⇌ NAD + (S)-3-Hydroxyhexadecanoyl-CoA  (cytosol)
   Genes: cbw:RR42_s3042 or frc:KX01_1772 or frf:LO80_08455 or cgd:CR3_3304 or cgd:CR3_1482 or cgd:CR3_0378

13. Enoyl-Coa Hydratase (C16:0), EC 4.2.1.17, 4.2.1.74
   (S)-3-Hydroxyhexadecanoyl-CoA ⇌ (2E)-Hexadecenoyl-CoA + H2O  (cytosol)
   Genes: pus:CKA81_09120 or dex:HWD60_13890 or txi:TH3_10075 or rpj:N234_00500 or cgd:CR3_2437 or cuh:BJN34_24065 or bhz:ACR54_00516 or cgd:CR3_3062 or anx:ACH33_09500

14. 3-Hydroxyacyl-Coa Dehydrogenase (C10:0), EC 1.1.1.211, 1.1.1.35
   NADH + H+ + 3-Oxodecanoyl-CoA ⇌ NAD + (S)-Hydroxydecanoyl-CoA  (cytosol)
   Genes: cbw:RR42_s3042 or frc:KX01_1772 or frf:LO80_08455 or cgd:CR3_3304 or cgd:CR3_1482 or cgd:CR3_0378

15. Enoyl-Coa Hydratase (C10:0), EC 4.2.1.17, 4.2.1.74
   (S)-Hydroxydecanoyl-CoA ⇌ (2E)-Decenoyl-CoA + H2O  (cytosol)
   Genes: pus:CKA81_09120 or dex:HWD60_13890 or txi:TH3_10075 or rpj:N234_00500 or cgd:CR3_2437 or cuh:BJN34_24065 or bhz:ACR54_00516 or cgd:CR3_3062 or anx:ACH33_09500

16. 3-Hydroxyacyl-Coa Dehydrogenase (C12:0), EC 1.1.1.211, 1.1.1.35
   NADH + H+ + 3-Oxododecanoyl-CoA ⇌ NAD + (S)-3-Hydroxydodecanoyl-CoA  (cytosol)
   Genes: cbw:RR42_s3042 or frc:KX01_1772 or frf:LO80_08455 or cgd:CR3_3304 or cgd:CR3_1482 or cgd:CR3_0378

17. Enoyl-Coa Hydratase (C12:0), EC 4.2.1.17, 4.2.1.74
   (S)-3-Hydroxydodecanoyl-CoA ⇌ (2E)-Dodecenoyl-CoA + H2O  (cytosol)
   Genes: pus:CKA81_09120 or dex:HWD60_13890 or txi:TH3_10075 or rpj:N234_00500 or cgd:CR3_2437 or cuh:BJN34_24065 or bhz:ACR54_00516 or cgd:CR3_3062 or anx:ACH33_09500

18. 3-Hydroxyacyl-Coa Dehydrogenase (C14:0), EC 1.1.1.211, 1.1.1.35
   NADH + H+ + 3-Oxotetradecanoyl-CoA ⇌ NAD + (S)-3-Hydroxytetradecanoyl-CoA  (cytosol)
   Genes: cbw:RR42_s3042 or frc:KX01_1772 or frf:LO80_08455 or cgd:CR3_3304 or cgd:CR3_1482 or cgd:CR3_0378

19. Enoyl-Coa Hydratase (C14:0), EC 4.2.1.17, 4.2.1.74
   (S)-3-Hydroxytetradecanoyl-CoA ⇌ (2E)-Tetradecenoyl-CoA + H2O  (cytosol)
   Genes: pus:CKA81_09120 or dex:HWD60_13890 or txi:TH3_10075 or rpj:N234_00500 or cgd:CR3_2437 or cuh:BJN34_24065 or bhz:ACR54_00516 or cgd:CR3_3062 or anx:ACH33_09500

20. (3R)-3-Hydroxyacyl-CoA:NADP+ oxidoreductase, EC 1.1.1.330, 1.1.1.36
   (R)-3-Hydroxyacyl-CoA + NADP ⇌ 3-Oxoacyl-CoA + NADPH + H+  (cytosol)
   Genes: cti:RALTA_A1352

21. Palmitoyl-Coa Deacylase, EC 3.1.2.2, 3.1.2.22
   H2O + Palmitoyl-CoA → CoA + H+ + Palmitate  (cytosol)
   Genes: anb:ANA_C11553 or dwd:DSCW_13940

Subsystem: Fatty acid elongation